3',5'-cyclic AMP degradation in Cepphus grylle

Class: Purine metabolism. Proteins placed by automatic annotation (unreviewed entries).

Sub-pathway: AMP from 3',5'-cyclic AMP
Step 1 of 1: 3',5'-cyclic-AMP phosphodiesterase (EC 3.1.4.53). Genes: Pde4b_1 (CEPGRY_R13290, A0A7L3S1J2), Pde4d (CEPGRY_R11569, A0A7L3S870), Pde8b (CEPGRY_R13484, A0A7L3SC95)
  3',5'-cyclic AMP + H2O = AMP + H(+) [RHEA:25277]
